UDP-alpha-D-glucose biosynthesis I in Candidatus Heritagella intestinalis
Subsystem of SRR22360834_bin.10 (ParkinsonLab/Chicken_microbiome), a genome-scale metabolic model of Candidatus Heritagella intestinalis. It holds 5 reactions and 1 gene.

1. alpha-D-Glucose 1-phosphate 1,6-phosphomutase (rxn00704_c0), EC 5.4.2.2, 2.7.5.1
   Glucose-1-phosphate <-> D-glucose-6-phosphate  (cytosol)
   Genes: k141_26494_2805_4148

2. D-Ribose 1,5-phosphomutase (rxn00778_c0), EC 5.4.2.2, 2.7.5.1
   Ribose 1-phosphate <-> ribose-5-phosphate  (cytosol)
   Genes: k141_26494_2805_4148

3. alpha-D-Hexose 1-phosphate 1,6-phosphomutase (rxn02379_c0), EC 5.4.2.2, 2.7.5.1
   alpha-D-Hexose 1-phosphate <-> alpha-D-Hexose 6-phosphate  (cytosol)
   Genes: k141_26494_2805_4148

4. alpha-D-glucose 1,6-phosphomutase (rxn12204_c0), EC 5.4.2.2, 2.7.5.1
   Glucose-1-phosphate <-> beta-D-Glucose 6-phosphate  (cytosol)
   Genes: k141_26494_2805_4148

5. D-Ribose 1,5-phosphomutase (rxn15115_c0), EC 5.4.2.2, 2.7.5.1
   Ribose 1-phosphate <-> alpha-D-Ribose 5-phosphate  (cytosol)
   Genes: k141_26494_2805_4148